1,6-anhydro-N-acetylmuramate degradation in Tepidimonas fonticaldi

Class: Amino-sugar metabolism. Proteins placed by automatic annotation (unreviewed entries).

Member: anhydro-N-acetylmuramic acid kinase (EC 2.7.1.170). Genes: anmK (A9O67_12095, A0A1A6DYR0)
  1,6-anhydro-N-acetyl-beta-muramate + ATP + H2O = N-acetyl-D-muramate 6-phosphate + ADP + H(+) [RHEA:24952]
